geranyl diphosphate biosynthesis

Organism: Populus trichocarpa
Source: PoplarCyc Gramene table (computationally predicted pathway/genome database)

Reaction steps:
1. prenyl diphosphate + 3-methylbut-3-en-1-yl diphosphate => geranyl diphosphate + diphosphate (EC 2.5.1.1; GPPSYN-RXN)
   enzyme: dimethylallyltranstransferase, encoded by GDPS-53445, GDPS-49144, GDPS-51319, GDPS-51575, GDPS-49266, GDPS-47104, GDPS-48210

Genes (7): GDPS-53445, GDPS-49144, GDPS-51319, GDPS-51575, GDPS-49266, GDPS-47104, GDPS-48210

Identifier: PWY-5122
Synonyms: GPP biosynthesis
Pathway class: All-trans Polyprenyl Diphosphate Biosynthesis
Linked pathways: 3-methylbut-3-en-1-yl diphosphate -> methylerythritol phosphate pathway
Evidence in the reference record: experimental

Summary (from the reference record of this pathway):
General Information: geranyl diphosphate (geranyl pyrophosphate, GPP) is the universal precursor of several classes of compounds, including the monoterpenes, a diverse group of compounds crucial for numerous biological roles. In plants monoterpenes are involved in defence against herbivores and pathogens, allelopathic interactions and pollination. Monoterpenes are also amongst the most important constituents of flavorings and fragrances for human consumption and can serve as therapeutic agents in human medicine (for review see [PMID 11069698]). GPP is produced by geranyl pyrophosphate synthases which catalyze the condensation of 3-methylbut-3-en-1-yl diphosphate (isopentenyl pyrophosphate, IPP) with prenyl diphosphate (dimethylallyl pyrophosphate, DMAPP) following a head-to-tail mechanism. In plants GPP is synthesized in plastids; IPP and DMAPP originate from the methylerythritol phosphate pathway.
